Phosphatidylethanolamine biosynthesis in Mucilaginibacter ginsenosidivorans

Class: Phospholipid metabolism. Proteins placed by automatic annotation (unreviewed entries).

Sub-pathway: phosphatidylethanolamine from CDP-diacylglycerol
Step 2 of 2: phosphatidylserine decarboxylase (EC 4.1.1.65). Genes: psd (FRZ54_03085, A0A5B8URM6)
  a 1,2-diacyl-sn-glycero-3-phospho-L-serine + H(+) = a 1,2-diacyl-sn-glycero-3-phosphoethanolamine + CO2 [RHEA:20828]
